Organism: Aureimonas phyllosphaerae. Proteins placed by automatic annotation (unreviewed entries).

Member: pyrroloquinoline-quinone synthase (EC 1.3.3.11). Genes: pqqC (GGR05_003787, A0A7W6FW85)
  6-(2-amino-2-carboxyethyl)-7,8-dioxo-1,2,3,4,7,8-hexahydroquinoline-2,4-dicarboxylate + 3 O2 = pyrroloquinoline quinone + 2 H2O2 + 2 H2O + H(+) [RHEA:10692]
Member: PqqA peptide cyclase (EC 1.21.98.4). Genes: pqqE (GGR05_003785, A0A7W6BYR8)
  [PQQ precursor protein] + S-adenosyl-L-methionine = E-Y cross-linked-[PQQ precursor protein] + 5'-deoxyadenosine + L-methionine + H(+) [RHEA:56836]
Other members. Genes: GGR05_003786 (A0A7W6FVU1), pqqB (GGR05_003788, A0A7W6FVY4)

Pathway: pyrroloquinoline quinone biosynthesis (cofactor biosynthesis) in Aureimonas phyllosphaerae.
